# D-Amino acid metabolism - Treponema peruense
KEGG pathway tper00470
Organism: Treponema peruense (Prokaryotes > Bacteria > Spirochaetota > Treponema)
Projected from a reference pathway through KEGG orthologs, so not all of it need apply to this organism.
Class: Metabolism > Metabolism of other amino acids

## Reactions
* D-Ornithine <=> 5-Amino-2-oxopentanoic acid. D-Ornithine + 2-Oxo acid <=> 5-Amino-2-oxopentanoic acid + D-Amino acid (R02459, EC 2.6.1.21). Catalysed by D-alanine transaminase: IWA51_01365.
* D-Arginine <=> 5-Guanidino-2-oxopentanoate. D-Arginine + 2-Oxo acid <=> 5-Guanidino-2-oxopentanoate + D-Amino acid (R02924, EC 2.6.1.21). Catalysed by D-alanine transaminase: IWA51_01365.
* L-Alanine <=> D-Alanine (R00401, EC 5.1.1.1). Catalysed by alanine racemase: alr (IWA51_06540).
* D-Alanine <=> Pyruvate. D-Alanine + 2-Oxoglutarate <=> Pyruvate + D-Glutamate (R01148, EC 2.6.1.21). Catalysed by D-alanine transaminase: IWA51_01365.
* D-Alanine => D-Alanyl-D-alanine. ATP + 2 D-Alanine <=> ADP + Orthophosphate + D-Alanyl-D-alanine (R01150, EC 6.3.2.4). Catalysed by D-alanine-D-alanine ligase: IWA51_10110.
* D-Alanine <=> Pyruvate. D-Amino acid + Pyruvate <=> 2-Oxo acid + D-Alanine (R01344, EC 2.6.1.21). Catalysed by D-alanine transaminase: IWA51_01365.
* D-Glutamate => UDP-N-acetylmuramoyl-L-alanyl-D-glutamate. ATP + UDP-N-acetylmuramoyl-L-alanine + D-Glutamate <=> ADP + Orthophosphate + UDP-N-acetylmuramoyl-L-alanyl-D-glutamate (R02783, EC 6.3.2.9). Catalysed by UDP-N-acetylmuramoylalanine--D-glutamate ligase: murD (IWA51_10115).
* L-Glutamate <=> D-Glutamate (R00260, EC 5.1.1.3). Catalysed by glutamate racemase: murI (IWA51_03340).
* D-Phenylalanine <=> Phenylpyruvate. D-Phenylalanine + 2-Oxoglutarate <=> Phenylpyruvate + D-Glutamate (R01582, EC 2.6.1.21). Catalysed by D-alanine transaminase: IWA51_01365.
* meso-2,6-Diaminoheptanedioate => L-Lysine. meso-2,6-Diaminoheptanedioate <=> L-Lysine + CO2 (R00451, EC 4.1.1.20). Catalysed by diaminopimelate decarboxylase: IWA51_09500.
* D-Lysine => 6-Amino-2-oxohexanoate. D-Lysine + 2-Oxo acid <=> 6-Amino-2-oxohexanoate + D-Amino acid (R02851, EC 2.6.1.21). Catalysed by D-alanine transaminase: IWA51_01365.
